Mismatch repair - Photobacterium gaetbulicola
KEGG pathway pgb03430
Organism: Photobacterium gaetbulicola (Prokaryotes > Bacteria > other Gammaproteobacteria > Photobacterium)
Genes are placed on KEGG's reference pathway by orthology. The organism may not use every step.
Class: Genetic Information Processing > Replication and repair

[Genes]
H744_2c0835: DNA mismatch repair protein MutS [K03555]
H744_2c0055: DNA mismatch repair protein [K03572]
H744_2c3215: DNA mismatch repair protein [K03573]
H744_2c0218: DNA-dependent helicase II [K03657; EC 5.6.2.4]
H744_2c1681: hypothetical protein [K03657; EC 5.6.2.4]
H744_2c1921: exonuclease I [K01141; EC 3.1.11.1]
H744_2c3053: exodeoxyribonuclease VII large subunit [K03601; EC 3.1.11.6]
H744_2c3024: exodeoxyribonuclease VII small subunit [K03602; EC 3.1.11.6]
H744_2c3223: ssDNA exonuclease RecJ [K07462; EC 3.1.-.-]
H744_2c0630: single-stranded DNA-binding protein [K03111]
H744_2c0938: DNA polymerase III subunit alpha [K02337; EC 2.7.7.7]
H744_2c0320: DNA polymerase III subunit beta [K02338; EC 2.7.7.7]
H744_2c1222: DNA polymerase III subunits gamma and tau [K02343; EC 2.7.7.7]
H744_2c1004: DNA polymerase III subunit delta [K02340; EC 2.7.7.7]
H744_2c2611: DNA polymerase III subunit delta' [K02341; EC 2.7.7.7]
H744_1c0694: DNA polymerase III subunit epsilon [K02342; EC 2.7.7.7]
H744_1c0933: DNA polymerase III, alpha subunit [K02342; EC 2.7.7.7]
H744_1c1650: putative exonuclease RNase T and DNA polymerase III [K02342; EC 2.7.7.7]
H744_2c0101: DNA polymerase III subunit epsilon [K02342; EC 2.7.7.7]
H744_2c0973: DNA polymerase III subunit epsilon [K02342; EC 2.7.7.7]
H744_2c1993: hypothetical protein [K02342; EC 2.7.7.7]
H744_2c3303: DNA polymerase III subunit chi [K02339; EC 2.7.7.7]
H744_2c3168: putative DNA polymerase III, psi subunit [K02344; EC 2.7.7.7]
H744_2c2948: NAD-dependent DNA ligase LigA [K01972; EC 6.5.1.2]
H744_2c0541: putative DNA adenine methylase [K06223; EC 2.1.1.72]
